Organism: Nocardioides immobilis. Proteins placed by automatic annotation (unreviewed entries).

Sub-pathway: L-leucine from 3-methyl-2-oxobutanoate
Step 1 of 4: 2-isopropylmalate synthase (EC 2.3.3.13). Genes: leuA (D0Z08_23730, A0A417XVT0)
  3-methyl-2-oxobutanoate + acetyl-CoA + H2O = (2S)-2-isopropylmalate + CoA + H(+) [RHEA:21524]
Step 2 of 4: 3-isopropylmalate dehydratase (EC 4.2.1.33). Genes: leuD (D0Z08_06335, A0A417Y5N4), leuC (D0Z08_06340, A0A417Y5T0)
  (2R,3S)-3-isopropylmalate = (2S)-2-isopropylmalate [RHEA:32287]
Step 3 of 4: 3-isopropylmalate dehydrogenase (EC 1.1.1.85). Genes: leuB (D0Z08_06530, A0A417Y5W0)
  (2R,3S)-3-isopropylmalate + NAD(+) = 4-methyl-2-oxopentanoate + CO2 + NADH [RHEA:32271]
Step 4 of 4: branched-chain-amino-acid transaminase (EC 2.6.1.42). Genes: D0Z08_06525 (A0A417Y5R5)
  L-isoleucine + 2-oxoglutarate = (S)-3-methyl-2-oxopentanoate + L-glutamate [RHEA:24801]
  L-valine + 2-oxoglutarate = 3-methyl-2-oxobutanoate + L-glutamate [RHEA:24813]
  L-leucine + 2-oxoglutarate = 4-methyl-2-oxopentanoate + L-glutamate [RHEA:18321]

Pathway: L-leucine biosynthesis (amino-acid biosynthesis) in Nocardioides immobilis.
